Riboflavin biosynthesis in Nitrosopumilus cobalaminigenes

Class: Cofactor biosynthesis. Proteins placed by automatic annotation (unreviewed entries).

Sub-pathway: 2-hydroxy-3-oxobutyl phosphate from D-ribulose 5-phosphate
Step 1 of 1: 3,4-dihydroxy-2-butanone-4-phosphate synthase (EC 4.1.99.12). Genes: ribB (C5F47_08470, A0A7D5M318)
  D-ribulose 5-phosphate = (2S)-2-hydroxy-3-oxobutyl phosphate + formate + H(+) [RHEA:18457]

Sub-pathway: riboflavin from 2-hydroxy-3-oxobutyl phosphate and 5-amino-6-(D-ribitylamino)uracil
Step 1 of 2: 6,7-dimethyl-8-ribityllumazine synthase (EC 2.5.1.78). Genes: C5F47_08465 (A0A7D5M027)
  (2S)-2-hydroxy-3-oxobutyl phosphate + 5-amino-6-(D-ribitylamino)uracil = 6,7-dimethyl-8-(1-D-ribityl)lumazine + phosphate + 2 H2O + H(+) [RHEA:26152]

Not placed at a step:
Member: 2,5-diamino-6-(ribosylamino)-4(3H)-pyrimidinone 5'-phosphate reductase (EC 1.1.1.302). Genes: C5F47_08450 (A0A7D5R9F2)
  2,5-diamino-6-(1-D-ribitylamino)pyrimidin-4(3H)-one 5'-phosphate + NADP(+) = 2,5-diamino-6-(1-D-ribosylamino)pyrimidin-4(3H)-one 5'-phosphate + NADPH + H(+) [RHEA:27278]
  2,5-diamino-6-(1-D-ribitylamino)pyrimidin-4(3H)-one 5'-phosphate + NAD(+) = 2,5-diamino-6-(1-D-ribosylamino)pyrimidin-4(3H)-one 5'-phosphate + NADH + H(+) [RHEA:27274]
